One subsystem of EMBL GEMs Rhodothermus marinus DSM 4252, a genome-scale metabolic model of Rhodothermus marinus DSM 4252: 33 reactions and 19 genes.
The model file names no subsystems; reactions are grouped by the subsystem or pathway that their identifiers have in BiGG, VMH, KEGG or MetaCyc, so a group may be only a fragment of its pathway.

- Calcium [cytosol] + Sodium [periplasm] <-> Sodium [cytosol] + Calcium [periplasm]. Calcium / sodium antiporter (1:1), encoded by WP_012843120.1.
- H+ [cytosol] + 2 Chloride [periplasm] -> 2 Chloride [cytosol] + H+ [periplasm]. Chloride transport out via proton antiport (2:1) (periplasm), encoded by WP_012843563.1.
- 4 Cu+ + 4 H+ + O2 -> 4 Cu2+ + 2 H2O in the periplasm. Cuprous Oxidase (Cu+1) (EC 1.16.3), encoded by WP_012843883.1.
- Cu2+ [periplasm] -> Cu2+ [cytosol]. Copper transport in via permease (no H+), encoded by WP_012843797.1.
- ATP [cytosol] + Cu2+ [cytosol] + H2O [cytosol] -> ADP [cytosol] + H+ [cytosol] + Phosphate [cytosol] + Cu2+ [periplasm]. Copper (Cu+2) ABC transporter (periplasm) (EC 3.6.3.4), encoded by WP_012844941.1 or WP_012844951.1.
- ATP [cytosol] + H2O [cytosol] + Hg2+ [cytosol] -> ADP [cytosol] + H+ [cytosol] + Phosphate [cytosol] + Hg2+ [periplasm]. Mercury (Hg+2) ABC transporter (periplasm), encoded by WP_012844951.1.
- Hg2+ [cytosol] + H+ [periplasm] -> H+ [cytosol] + Hg2+ [periplasm]. Mercury (Hg+2) transport out via proton antiport (periplasm), encoded by WP_012843758.1.
- ATP [cytosol] + H2O [cytosol] + Magnesium [periplasm] -> ADP [cytosol] + H+ [cytosol] + Magnesium [cytosol] + Phosphate [cytosol]. Magnesium (Mg+2) ABC transporter (ubtake, periplasm) (EC 3.6.3.2), encoded by WP_041806773.1.
- Sodium [cytosol] + H+ [periplasm] -> H+ [cytosol] + Sodium [periplasm]. Sodium transport out via proton antiport (cytoplasm to periplasm), encoded by WP_012842940.1.
- Ammonium [periplasm] <-> Ammonium [cytosol]. Ammonia reversible transport (periplasm), spontaneous (no gene).
- O2 [periplasm] <-> O2 [cytosol]. O2 transport via diffusion (periplasm), spontaneous (no gene).
- H+ [periplasm] + Sulfate [periplasm] -> H+ [cytosol] + Sulfate [cytosol]. Sulfate transport in via proton symport (periplasm to cytoplasm), no gene assigned.
- ATP [cytosol] + Cadmium [cytosol] + H2O [cytosol] -> ADP [cytosol] + H+ [cytosol] + Phosphate [cytosol] + Cadmium [periplasm]. Cadmium (Cd+2) ABC transporter (periplasm) (EC 3.6.3.46), encoded by WP_012844951.1.
- Cadmium [periplasm] -> Cadmium [cytosol]. Cadmium (+2) transport in via permease (no H+), encoded by WP_012843797.1.
- Cadmium [cytosol] + H+ [periplasm] -> H+ [cytosol] + Cadmium [periplasm]. Cadmium (Cd+2) transport out via proton antiport (periplasm), encoded by WP_012843417.1 or WP_012843758.1.
- ATP [cytosol] + Co2+ [cytosol] + H2O [cytosol] -> ADP [cytosol] + H+ [cytosol] + Phosphate [cytosol] + Co2+ [periplasm]. Cobalt (Co+2) ABC transporter (periplasm), encoded by WP_012844951.1 or WP_041806494.1.
- Co2+ [periplasm] -> Co2+ [cytosol]. Cobalt transport in via permease (no H+), encoded by WP_012843797.1.
- Co2+ [cytosol] + H+ [periplasm] -> H+ [cytosol] + Co2+ [periplasm]. Cobalt (Co+2) transport out via proton antiport (periplasm), encoded by WP_012843417.1 or WP_012843758.1.
- ATP [cytosol] + H2O [cytosol] + Fe2+ [periplasm] -> ADP [cytosol] + Fe2+ [cytosol] + H+ [cytosol] + Phosphate [cytosol]. Iron (II) transport via ABC system (periplasm), encoded by WP_012843391.1 or WP_012844479.1 or WP_012845053.1.
- Fe2+ [cytosol] + H+ [periplasm] -> H+ [cytosol] + Fe2+ [periplasm]. Iron (Fe+2) transport out via proton antiport (periplasm), encoded by WP_012843758.1.
- Fe2+ [periplasm] + H+ [periplasm] -> Fe2+ [cytosol] + H+ [cytosol]. Iron (II) transport in via proton symport (periplasm), encoded by WP_012843568.1.
- Fe2+ [periplasm] -> Fe2+ [cytosol]. Iron (+2) transport in via permease (no H+), encoded by WP_012843797.1.
- 4 Fe2+ + 4 H+ + O2 -> 4 Fe3+ + 2 H2O in the periplasm. Ferroxidase (EC 1.16.3.1), encoded by WP_012843883.1.
- H+ [periplasm] + Potassium [periplasm] -> H+ [cytosol] + Potassium [cytosol]. Potassium transport in via proton symport (periplasm), encoded by WP_012843244.1 or WP_012844531.1 or (WP_012843244.1 and WP_012843245.1).
- Potassium [cytosol] + H+ [periplasm] -> H+ [cytosol] + Potassium [periplasm]. Potassium transport out via proton antiport (periplasm), encoded by WP_012845145.1.
- Mn2+ [cytosol] + H+ [periplasm] -> H+ [cytosol] + Mn2+ [periplasm]. Manganese (Mn+2) transport out via proton antiport (periplasm), encoded by WP_012843417.1 or WP_012843758.1.
- Mn2+ [periplasm] -> Mn2+ [cytosol]. Manganese transport in via permease (no H+), encoded by WP_012843797.1.
- ATP [cytosol] + H2O [cytosol] + Nickel [cytosol] -> ADP [cytosol] + H+ [cytosol] + Phosphate [cytosol] + Nickel [periplasm]. Nickle (Ni+2) ABC transporter (periplasm) (EC 3.6.3.24), encoded by WP_012844951.1.
- Nickel [periplasm] -> Nickel [cytosol]. Nickel (+2) transport in via permease (no H+), no gene assigned.
- Nickel [cytosol] + H+ [periplasm] -> H+ [cytosol] + Nickel [periplasm]. Nickle (Ni+2) transport out via proton antiport (periplasm), encoded by WP_012843417.1 or WP_012843758.1.
- ATP [cytosol] + H2O [cytosol] + Zinc [cytosol] -> ADP [cytosol] + H+ [cytosol] + Phosphate [cytosol] + Zinc [periplasm]. Zinc (Zn+2) ABC transporter, efflux (periplasm) (EC 3.6.3.5), encoded by WP_012844951.1.
- Zinc [periplasm] -> Zinc [cytosol]. Zinc transport in via permease (no H+), encoded by WP_012843797.1.
- Zinc [cytosol] + H+ [periplasm] -> H+ [cytosol] + Zinc [periplasm]. Zinc (Zn+2) transport out via proton antiport (periplasm), encoded by WP_012843417.1 or WP_012843758.1.

Genes: WP_012843120.1, WP_012844951.1, WP_012843417.1, WP_012843758.1, WP_012843797.1, WP_012843563.1, WP_041806494.1, WP_012843883.1, WP_012844941.1, WP_012843391.1, WP_012844479.1, WP_012845053.1, WP_012843568.1, WP_012843244.1, WP_012844531.1, WP_012843245.1, WP_012845145.1, WP_041806773.1, WP_012842940.1

Subsystem: Inorganic Ion Transport and Metabolism